Organism: Constantimarinum furrinae. Proteins placed by automatic annotation (unreviewed entries).

Member: phosphatidylglycerol--prolipoprotein diacylglyceryl transferase (EC 2.5.1.145). Genes: lgt (ALE3EI_1556, A0A7G8PUU8)
  L-cysteinyl-[prolipoprotein] + a 1,2-diacyl-sn-glycero-3-phospho-(1'-sn-glycerol) = an S-1,2-diacyl-sn-glyceryl-L-cysteinyl-[prolipoprotein] + sn-glycerol 1-phosphate + H(+) [RHEA:56712]

Pathway: lipoprotein biosynthesis (diacylglyceryl transfer) (protein modification) in Constantimarinum furrinae.
